L-isoleucine biosynthesis in Azospirillum lipoferum

Class: Amino-acid biosynthesis. Proteins placed by automatic annotation (unreviewed entries).

Sub-pathway: 2-oxobutanoate from L-threonine
Step 1 of 1: threonine ammonia-lyase (EC 4.3.1.19). Genes: ilvA (FZ942_13950, A0A5A9GR35)
  L-threonine = 2-oxobutanoate + NH4(+) [RHEA:22108]

Sub-pathway: 2-oxobutanoate from pyruvate
Step 1 of 3: (R)-citramalate synthase (EC 2.3.3.21). Genes: FZ942_02820 (A0A5A9GUH2)
  pyruvate + acetyl-CoA + H2O = (3R)-citramalate + CoA + H(+) [RHEA:19045]

Sub-pathway: L-isoleucine from 2-oxobutanoate
Step 1 of 4: acetolactate synthase (EC 2.2.1.6). Genes: FZ942_04055 (A0A5A9GUV7), ilvN (FZ942_04060, A0A5A9GXR4)
  2 pyruvate + H(+) = (2S)-2-acetolactate + CO2 [RHEA:25249]
Step 2 of 4: ketol-acid reductoisomerase (NADP(+)) (EC 1.1.1.86); ketol-acid reductoisomerase [NAD(P)(+)] (EC 1.1.1.383). Genes: ilvC (FZ942_04065, A0A5A9GV76)
  (2R)-2,3-dihydroxy-3-methylbutanoate + NADP(+) = (2S)-2-acetolactate + NADPH + H(+) [RHEA:22068]
  (2R,3R)-2,3-dihydroxy-3-methylpentanoate + NADP(+) = (S)-2-ethyl-2-hydroxy-3-oxobutanoate + NADPH + H(+) [RHEA:13493]
Step 3 of 4: dihydroxy-acid dehydratase (EC 4.2.1.9). Genes: ilvD (FZ942_26830, A0A5A9GE94), ilvD (FZ942_11385, A0A5A9GQD1)
  (2R)-2,3-dihydroxy-3-methylbutanoate = 3-methyl-2-oxobutanoate + H2O [RHEA:24809]
  (2R,3R)-2,3-dihydroxy-3-methylpentanoate = (S)-3-methyl-2-oxopentanoate + H2O [RHEA:27694]
